Streptomycin biosynthesis - Syntrophotalea acetylenivorans
KEGG pathway pef00521
Organism: Syntrophotalea acetylenivorans (Prokaryotes > Bacteria > Thermodesulfobacteriota > Syntrophotalea)
Projected from a reference pathway through KEGG orthologs, so not all of it need apply to this organism.
Class: Metabolism > Biosynthesis of other secondary metabolites

Streptomycin is an aminocyclitol-aminoglycoside antibiotic produced by Streptomyces griseus. Streptomycin consists of aminocyclitol (streptidine), 6-deoxyhexose (streptose), and N-methyl-L-glucosamine moieties, which are formed by independent biosynthetic pathways. All of the moieties are derived from D-glucose. The streptidine moiety is synthesized via myo-inositol, which is then oxidized at C-1 and transaminated to give scyllo-inosamine. After phosphorylation, the compound is transamidinated by arginine. The same procedure is repeated at the C-3 position. The streptose moiety is made from D-glucose via a dTDP-glucose pathway. The exact biosynthetic route for the N-methyl-L-glucosamine moiety is unknown, though the biosynthetic gene cluster have been proposed.

dTDP-L-Rha biosynthesis, Glc-1P => dTDP-L-Rha (module M00793, complete in this genome)
(1) D-Glucose 1-phosphate => dTDP-glucose. dTTP + D-Glucose 1-phosphate <=> Diphosphate + dTDP-glucose (R02328, EC 2.7.7.24). Catalysed by glucose-1-phosphate thymidylyltransferase: A7E78_00355, A7E78_10765, A7E78_01440.
(2) dTDP-glucose => dTDP-4-oxo-6-deoxy-D-glucose. dTDP-glucose <=> dTDP-4-oxo-6-deoxy-D-glucose + H2O (R06513, EC 4.2.1.46). Catalysed by dTDP-glucose 4,6-dehydratase: A7E78_00350, A7E78_01430.
(3) dTDP-4-oxo-6-deoxy-D-glucose <=> dTDP-4-dehydro-beta-L-rhamnose (R06514, EC 5.1.3.13). Catalysed by dTDP-4-dehydrorhamnose 3,5-epimerase: A7E78_00360, A7E78_01445.
(4) dTDP-4-dehydro-beta-L-rhamnose => dTDP-L-rhamnose. dTDP-L-rhamnose + NADP+ <=> dTDP-4-dehydro-beta-L-rhamnose + NADPH + H+ (R02777, EC 1.1.1.133). Catalysed by dTDP-4-dehydrorhamnose reductase: A7E78_01435.

Further reactions
* D-Glucose 1-phosphate <=> D-Glucose 6-phosphate (R08639, EC 5.4.2.2). Catalysed by phosphoglucomutase: A7E78_11720.
* 1D-myo-Inositol 3-phosphate => myo-Inositol. 1D-myo-Inositol 3-phosphate + H2O <=> myo-Inositol + Orthophosphate (R01187, EC 3.1.3.25). Catalysed by myo-inositol-1(or 4)-monophosphatase: A7E78_13600.
* D-Glucose => D-Glucose 6-phosphate. ATP + D-Glucose <=> ADP + D-Glucose 6-phosphate (R00299, EC 2.7.1.2). Catalysed by glucokinase: A7E78_03375.

Compounds on the reference map, across all species
D-Glucose; D-Glucose 6-phosphate; D-Glucose 1-phosphate; myo-Inositol; Streptomycin; dTDP-4-dehydro-beta-L-rhamnose; 2,4,6/3,5-Pentahydroxycyclohexanone; dTDP-glucose; Streptidine 6-phosphate; Streptomycin 6-phosphate; 1-Amino-1-deoxy-scyllo-inositol; Dihydrostreptomycin 6-phosphate; 1-Amino-1-deoxy-scyllo-inositol 4-phosphate; 1-Guanidino-1-deoxy-scyllo-inositol 4-phosphate; 1D-1-Guanidino-3-amino-1,3-dideoxy-scyllo-inositol; dTDP-L-rhamnose; dTDP-L-dihydrostreptose; 1D-myo-Inositol 3-phosphate; 1-Guanidino-1-deoxy-scyllo-inositol; 1D-1-Guanidino-1-deoxy-3-dehydro-scyllo-inositol; O-(1->4)-alpha-L-Dihydrostreptosyl-streptidine 6-phosphate; NDP-N-methyl-L-glucosamine; N1-Amidinostreptamine 6-phosphate; dTDP-4-oxo-6-deoxy-D-glucose

Modules complete in this genome
* dTDP-L-Rha biosynthesis, Glc-1P => dTDP-L-Rha (M00793)

Related pathways
* Polyketide sugar unit biosynthesis
